L-serine biosynthesis in Shinella kummerowiae

Class: Amino-acid biosynthesis. Proteins placed by automatic annotation (unreviewed entries).

Sub-pathway: L-serine from 3-phospho-D-glycerate
Step 1 of 3: phosphoglycerate dehydrogenase (EC 1.1.1.95); 2-oxoglutarate reductase (EC 1.1.1.399). Genes: GR138_20315 (A0A6N8SL26)
  (2R)-3-phosphoglycerate + NAD(+) = 3-phosphooxypyruvate + NADH + H(+) [RHEA:12641]
  (R)-2-hydroxyglutarate + NAD(+) = 2-oxoglutarate + NADH + H(+) [RHEA:49612]
Step 2 of 3: phosphoserine transaminase (EC 2.6.1.52). Genes: GR138_20310 (A0A6N8SFA3)
  O-phospho-L-serine + 2-oxoglutarate = 3-phosphooxypyruvate + L-glutamate [RHEA:14329]
Step 3 of 3: phosphoserine phosphatase (EC 3.1.3.3). Genes: serB (GR138_01460, A0A6N8S425)
  O-phospho-L-serine + H2O = L-serine + phosphate [RHEA:21208]
  O-phospho-D-serine + H2O = D-serine + phosphate [RHEA:24873]
